Isopentenyl diphosphate biosynthesis via mevalonate pathway in Bombiscardovia coagulans

Class: Isoprenoid biosynthesis. Proteins placed by automatic annotation (unreviewed entries).

Other members. Genes: BOCO_0945 (A0A261EU91), BOCO_0947 (A0A261EU93)
